Chromatin organisation > post-translational histone modification > histone acetylation > NuA4 histone acetyltransferase complex > TINTIN module > component EAF7
Physcomitrium patens, MapMan bin assignment (PLAZA 5.0)

Identifier: 12.3.1.1.3.1
Parent bin: Chromatin organisation > post-translational histone modification > histone acetylation > NuA4 histone acetyltransferase complex > TINTIN module

Genes assigned to this bin (1):
- LOC112291568 (uncharacterized LOC112291568)
